GDP-D-rhamnose biosynthesis

Organism: Oryza sativa japonica Nipponbare
Source: RiceCyc 3.0 (computationally predicted pathway/genome database)

Identifier: GDPRHAMSYN-PWY
Pathway class: rhamnose biosynthesis
Linked pathways: GDP-D-mannose -> GDP-mannose metabolism
Expected taxonomic range: Firmicutes; Proteobacteria
Evidence: computational

Reaction steps:
1. GDP-D-mannose => H2O + GDP-4-dehydro-6-deoxy-D-mannose (EC 4.2.1.47; GDPMANDEHYDRA-RXN)
   enzyme: dTDP-4-dehydrorhamnose reductase, encoded by LOC_Os06g04620.1 (LOC_OS06G04620.1)
   enzyme: GDP-mannose 4,6-dehydratase, encoded by LOC_Os09g32670.1 (LOC_OS09G32670.1), LOC_Os08g41440.1 (LOC_OS08G41440.1), LOC_Os08g03570.1 (LOC_OS08G03570.1), LOC_Os07g04690.1 (LOC_OS07G04690.1), LOC_Os06g08810.1 (LOC_OS06G08810.1), LOC_Os04g52730.1 (LOC_OS04G52730.1), LOC_Os03g17000.1 (LOC_OS03G17000.1), LOC_Os03g16980.1 (LOC_OS03G16980.1), LOC_Os03g14540.1 (LOC_OS03G14540.1), LOC_Os03g08624.1 (LOC_OS03G08624.1), LOC_Os02g54890.1 (LOC_OS02G54890.1)
2. NAD(P)H + GDP-4-dehydro-6-deoxy-D-mannose + H+ => NAD(P)+ + GDP-D-rhamnose (EC 1.1.1.187; GDP-4-DEHYDRO-D-RHAMNOSE-REDUCTASE-RXN)
   no enzyme is linked to this step in the database

Genes (12): LOC_Os06g04620.1, LOC_Os09g32670.1, LOC_Os08g41440.1, LOC_Os08g03570.1, LOC_Os07g04690.1, LOC_Os06g08810.1, LOC_Os04g52730.1, LOC_Os03g17000.1, LOC_Os03g16980.1, LOC_Os03g14540.1, LOC_Os03g08624.1, LOC_Os02g54890.1
